Organism: Utricularia gibba
Source: MapMan bin assignment (PLAZA 5.0)

Hydrolase (1):
unitig_747.g21436

Hydrolase (1):
unitig_0.g1053

Subgroup 3 (1):
unitig_0.g1522

MapMan bin: Protein homeostasis > ubiquitin-proteasome system > ubiquitin-fold protein deconjugation > RUB deconjugation > deneddylase activities
Identifier: 19.2.3.3.2
Parent bin: Protein homeostasis > ubiquitin-proteasome system > ubiquitin-fold protein deconjugation > RUB deconjugation
Child terms with annotated genes: Protein homeostasis > ubiquitin-proteasome system > ubiquitin-fold protein deconjugation > RUB deconjugation > deneddylase activities > hydrolase (UCH1/2) (1); Protein homeostasis > ubiquitin-proteasome system > ubiquitin-fold protein deconjugation > RUB deconjugation > deneddylase activities > hydrolase (UCH3) (1); Protein homeostasis > ubiquitin-proteasome system > ubiquitin-fold protein deconjugation > RUB deconjugation > deneddylase activities > deneddylase (DEN1) (1)
